# Lysine degradation - Peribacillus sedimenti
KEGG pathway pesi00310
Organism: Peribacillus sedimenti (Prokaryotes > Bacteria > Bacilli > Peribacillus)
Projected from a reference pathway through KEGG orthologs, so not all of it need apply to this organism.
Only part of this genome's gene assignments is listed here.
Class: Metabolism > Amino acid metabolism

Reactions
- 5-Aminopentanoate <=> 5-Oxopentanoate. 5-Aminopentanoate + 2-Oxoglutarate <=> 5-Oxopentanoate + L-Glutamate (R02274, EC 2.6.1.48). Catalysed by 4-aminobutyrate aminotransferase / (S)-3-amino-2-methylpropionate transaminase / 5-aminovalerate transaminase: gabT (V1500_15780), gabT (V1500_17475).
- [Dihydrolipoyllysine-residue succinyltransferase] S-glutaryldihydrolipoyllysine => Glutaryl-CoA. Glutaryl-CoA + Enzyme N6-(dihydrolipoyl)lysine <=> CoA + [Dihydrolipoyllysine-residue succinyltransferase] S-glutaryldihydrolipoyllysine (R02571, EC 2.3.1.61). Catalysed by 2-oxoglutarate dehydrogenase E2 component (dihydrolipoamide succinyltransferase): odhB (V1500_17255).
- L-Lysine <=> (3S)-3,6-Diaminohexanoate (R00461, EC 5.4.3.2). Catalysed by lysine 2,3-aminomutase: ablA (V1500_17460).
- Acetoacetate + Butanoyl-CoA => Acetoacetyl-CoA. Butanoyl-CoA + Acetoacetate <=> Butanoic acid + Acetoacetyl-CoA (R01365, EC 2.8.3.9). Catalysed by acetate CoA/acetoacetate CoA-transferase alpha subunit: V1500_17490.
- D-Lysine <=> 6-Amino-2-oxohexanoate. D-Lysine + 2-Oxo acid <=> 6-Amino-2-oxohexanoate + D-Amino acid (R02851, EC 2.6.1.21). Catalysed by D-alanine transaminase: dat (V1500_20730).
- 4-Trimethylammoniobutanal => 4-Trimethylammoniobutanoate. 4-Trimethylammoniobutanal + NAD+ + H2O <=> 4-Trimethylammoniobutanoate + NADH + H+ (R03283, EC 1.2.1.3). Catalysed by aldehyde dehydrogenase (NAD+): V1500_11120.
